Pathway: Fatty acid degradation - Mycobacterium antarcticum
KEGG pathway myq00071
Organism: Mycobacterium antarcticum (Prokaryotes > Bacteria > Actinomycetota > Mycolicibacterium)
Genes are placed on KEGG's reference pathway by orthology. The organism may not use every step.
Only part of this genome's gene assignments is listed here.
Class: Metabolism > Lipid metabolism

## beta-Oxidation (module M00087, complete in this genome)
(1) Palmitoyl-CoA => trans-Hexadec-2-enoyl-CoA. Palmitoyl-CoA + FAD <=> trans-Hexadec-2-enoyl-CoA + FADH2 (R01279, EC 1.3.8.7). Catalysed by acyl-CoA dehydrogenase: TUM20985_17000, TUM20985_39750.
(2) trans-Hexadec-2-enoyl-CoA <=> (S)-3-Hydroxyhexadecanoyl-CoA. (S)-3-Hydroxyhexadecanoyl-CoA <=> trans-Hexadec-2-enoyl-CoA + H2O (R04738, EC 4.2.1.17). Catalysed by enoyl-CoA hydratase: echA8 (TUM20985_12090), TUM20985_17450, TUM20985_38000.
(3) (S)-3-Hydroxyhexadecanoyl-CoA <=> 3-Oxopalmitoyl-CoA. Reaction R04737.
(4) 3-Oxopalmitoyl-CoA <=> Tetradecanoyl-CoA + Acetyl-CoA. Tetradecanoyl-CoA + Acetyl-CoA <=> CoA + 3-Oxopalmitoyl-CoA (R03991, EC 2.3.1.16). Catalysed by acetyl-CoA acyltransferase: fadA (TUM20985_39710).
(5) Tetradecanoyl-CoA => trans-Tetradec-2-enoyl-CoA. Tetradecanoyl-CoA + FAD <=> trans-Tetradec-2-enoyl-CoA + FADH2 (R03990, EC 1.3.8.7). Catalysed by acyl-CoA dehydrogenase: TUM20985_17000, TUM20985_39750.
(6) trans-Tetradec-2-enoyl-CoA <=> (S)-3-Hydroxytetradecanoyl-CoA. (S)-3-Hydroxytetradecanoyl-CoA <=> trans-Tetradec-2-enoyl-CoA + H2O (R04740, EC 4.2.1.17). Catalysed by enoyl-CoA hydratase: echA8, TUM20985_17450, TUM20985_38000.
(7) (S)-3-Hydroxytetradecanoyl-CoA <=> 3-Oxotetradecanoyl-CoA. Reaction R04739.
(8) 3-Oxotetradecanoyl-CoA <=> Lauroyl-CoA + Acetyl-CoA. Lauroyl-CoA + Acetyl-CoA <=> CoA + 3-Oxotetradecanoyl-CoA (R03858, EC 2.3.1.16). Catalysed by acetyl-CoA acyltransferase: fadA.
(9) Lauroyl-CoA => 2-trans-Dodecenoyl-CoA. Lauroyl-CoA + FAD <=> 2-trans-Dodecenoyl-CoA + FADH2 (R03857, EC 1.3.8.7). Catalysed by acyl-CoA dehydrogenase: TUM20985_17000, TUM20985_39750.
(10) 2-trans-Dodecenoyl-CoA <=> (S)-3-Hydroxydodecanoyl-CoA. (S)-3-Hydroxydodecanoyl-CoA <=> 2-trans-Dodecenoyl-CoA + H2O (R04170, EC 4.2.1.17). Catalysed by enoyl-CoA hydratase: echA8, TUM20985_17450, TUM20985_38000.
(11) (S)-3-Hydroxydodecanoyl-CoA <=> 3-Oxododecanoyl-CoA. Reaction R04741.
(12) 3-Oxododecanoyl-CoA <=> Decanoyl-CoA + Acetyl-CoA. Decanoyl-CoA + Acetyl-CoA <=> CoA + 3-Oxododecanoyl-CoA (R04742, EC 2.3.1.16). Catalysed by acetyl-CoA acyltransferase: fadA.
(13) Decanoyl-CoA => trans-Dec-2-enoyl-CoA. Decanoyl-CoA + FAD <=> trans-Dec-2-enoyl-CoA + FADH2 (R04754, EC 1.3.8.7). Catalysed by acyl-CoA dehydrogenase: TUM20985_17000, TUM20985_39750.
(14) trans-Dec-2-enoyl-CoA <=> (S)-Hydroxydecanoyl-CoA. (S)-Hydroxydecanoyl-CoA <=> trans-Dec-2-enoyl-CoA + H2O (R04744, EC 4.2.1.17). Catalysed by enoyl-CoA hydratase: echA8, TUM20985_17450, TUM20985_38000.
(15) (S)-Hydroxydecanoyl-CoA <=> 3-Oxodecanoyl-CoA. Reaction R04743.
(16) 3-Oxodecanoyl-CoA <=> Octanoyl-CoA + Acetyl-CoA. Octanoyl-CoA + Acetyl-CoA <=> CoA + 3-Oxodecanoyl-CoA (R03778, EC 2.3.1.16). Catalysed by acetyl-CoA acyltransferase: fadA.
(17) Octanoyl-CoA => trans-Oct-2-enoyl-CoA. Octanoyl-CoA + FAD <=> trans-Oct-2-enoyl-CoA + FADH2 (R03777, EC 1.3.8.7). Catalysed by acyl-CoA dehydrogenase: TUM20985_17000, TUM20985_39750.
(18) trans-Oct-2-enoyl-CoA <=> (S)-3-Hydroxyoctanoyl-CoA. (S)-3-Hydroxyoctanoyl-CoA <=> trans-Oct-2-enoyl-CoA + H2O (R04746, EC 4.2.1.17). Catalysed by enoyl-CoA hydratase: echA8, TUM20985_17450, TUM20985_38000.
(19) (S)-3-Hydroxyoctanoyl-CoA <=> 3-Oxooctanoyl-CoA. Reaction R04745.
(20) 3-Oxooctanoyl-CoA <=> Hexanoyl-CoA + Acetyl-CoA. Hexanoyl-CoA + Acetyl-CoA <=> CoA + 3-Oxooctanoyl-CoA (R04747, EC 2.3.1.16). Catalysed by acetyl-CoA acyltransferase: fadA.
(21) Hexanoyl-CoA => trans-Hex-2-enoyl-CoA. Hexanoyl-CoA + FAD <=> trans-Hex-2-enoyl-CoA + FADH2 (R04751, EC 1.3.8.1, 1.3.8.7). Catalysed by butyryl-CoA dehydrogenase: bcd2 (TUM20985_39140); acyl-CoA dehydrogenase: TUM20985_17000, TUM20985_39750.
(22) trans-Hex-2-enoyl-CoA <=> (S)-Hydroxyhexanoyl-CoA. (S)-Hydroxyhexanoyl-CoA <=> trans-Hex-2-enoyl-CoA + H2O (R04749, EC 4.2.1.17). Catalysed by enoyl-CoA hydratase: echA8, TUM20985_17450, TUM20985_38000.
(23) (S)-Hydroxyhexanoyl-CoA <=> 3-Oxohexanoyl-CoA. Reaction R04748.
(24) 3-Oxohexanoyl-CoA <=> Butanoyl-CoA + Acetyl-CoA. Acetyl-CoA + Butanoyl-CoA <=> CoA + 3-Oxohexanoyl-CoA (R01177, EC 2.3.1.16). Catalysed by acetyl-CoA acyltransferase: fadA.
(25) Butanoyl-CoA => Crotonoyl-CoA. Butanoyl-CoA + FAD <=> FADH2 + Crotonoyl-CoA (R01175, EC 1.3.8.1, 1.3.8.7). Catalysed by butyryl-CoA dehydrogenase: bcd2; acyl-CoA dehydrogenase: TUM20985_17000, TUM20985_39750.
(26) Crotonoyl-CoA <=> (S)-3-Hydroxybutanoyl-CoA. (S)-3-Hydroxybutanoyl-CoA <=> Crotonoyl-CoA + H2O (R03026, EC 4.2.1.17). Catalysed by enoyl-CoA hydratase: echA8, TUM20985_17450, TUM20985_38000.
(27) (S)-3-Hydroxybutanoyl-CoA <=> Acetoacetyl-CoA. Reaction R01975.
(28) Acetoacetyl-CoA <=> Acetyl-CoA. 2 Acetyl-CoA <=> CoA + Acetoacetyl-CoA (R00238, EC 2.3.1.16). Catalysed by acetyl-CoA acyltransferase: fadA.

## Further reactions
Hexadecanoic acid <=> Palmitoyl-CoA. ATP + Hexadecanoic acid + CoA <=> AMP + Palmitoyl-CoA + Diphosphate (R01280, EC 6.2.1.3). Catalysed by long-chain-fatty-acid---CoA ligase: TUM20985_45050.
Primary alcohol <=> Aldehyde. Primary alcohol + NAD+ <=> Aldehyde + NADH + H+ (R00623, EC 1.1.1.1). Catalysed by alcohol dehydrogenase, propanol-preferring: TUM20985_41170.
Aldehyde <=> Fatty acid. Aldehyde + NAD+ + H2O <=> Fatty acid + NADH + H+ (R00631, EC 1.2.1.3). Catalysed by aldehyde dehydrogenase (NAD+): TUM20985_01080, TUM20985_07710, TUM20985_16790, TUM20985_26510, TUM20985_36550.
Oxidized rubredoxin => Reduced rubredoxin. 2 Reduced rubredoxin + NAD+ + H+ <=> 2 Oxidized rubredoxin + NADH (R02000, EC 1.18.1.3). Catalysed by 3-phenylpropionate/trans-cinnamate dioxygenase ferredoxin reductase component: TUM20985_24640.

## Modules complete in this genome
beta-Oxidation, acyl-CoA synthesis (M00086)
beta-Oxidation (M00087)
